A KEGG organism pathway
Organism: Sulfurimonas lithotrophica (Prokaryotes > Bacteria > Campylobacterota > Sulfurimonas)
Genes are placed on KEGG's reference pathway by orthology. The organism may not use every step.

[Reactions]
- Pyruvate <=> Acetyl-CoA. 2 Reduced ferredoxin + Acetyl-CoA + CO2 + 2 H+ <=> 2 Oxidized ferredoxin + Pyruvate + CoA (R01196, EC 1.2.7.1). Catalysed by pyruvate ferredoxin oxidoreductase alpha subunit: FJR48_11210; pyruvate ferredoxin oxidoreductase beta subunit: FJR48_11205.
- Pyruvate <=> Acetyl-CoA. Pyruvate + CoA + Oxidized flavodoxin <=> Acetyl-CoA + CO2 + Reduced flavodoxin (R10866, EC 1.2.8.1). Catalysed by pyruvate synthase (flavodoxin) subunit A: FJR48_11210; pyruvate synthase (flavodoxin) subunit B: FJR48_11205; pyruvate synthase (flavodoxin) subunit C: FJR48_11220.
- Acetate <=> Acetyl adenylate. ATP + Acetate <=> Diphosphate + Acetyl adenylate (R00316, EC 6.2.1.1). Catalysed by acetyl-CoA synthetase: acs (FJR48_03985).
- Acetyl adenylate <=> Acetyl-CoA. Acetyl adenylate + CoA <=> AMP + Acetyl-CoA (R00236, EC 6.2.1.1). Catalysed by acetyl-CoA synthetase: acs.

This pathway is Pyruvate metabolism - Sulfurimonas lithotrophica.
KEGG pathway sulg00620
Class: Metabolism > Carbohydrate metabolism

[Modules complete in this genome]
- Phosphate acetyltransferase-acetate kinase pathway, acetyl-CoA => acetate (M00579)
- Pyruvate oxidation, pyruvate => acetyl-CoA (M00307)
